Rhodotorula_sp_JG_1b (RamanLab/Metabolic-Modelling-of-the-ISS-Microbiome): genome-scale metabolic model of Rhodotorula sp.
File Rhodotorula sp. JG-1b.xml in the GitHub repository RamanLab/Metabolic-Modelling-of-the-ISS-Microbiome.

The model has 1045 reactions, 1232 metabolites and 567 genes. Metabolites by compartment: cytosol 635, m0 241, extracellular space 167, z6 80, z5 40, r0 28, z7 24, g0 17.
The model file names no subsystems; reactions are grouped by the subsystem or pathway that their identifiers have in BiGG, VMH, KEGG or MetaCyc, so a group may be only a fragment of its pathway.

Subsystems (reactions, genes):
- Exchange and demand reactions: 168, 0
- Sphingolipid metabolism: 55, 13
- Purine metabolism: 46, 33
- Transport, extracellular: 39, 32
- Pyrimidine metabolism: 34, 22
- Transport: 33, 21
- Phospholipid Biosynthesis: 26, 22
- Aminoacyl-tRNA biosynthesis: 25, 25
- Arginine and proline metabolism: 25, 19
- Fatty acid biosynthesis: 21, 9
- Glycine, serine and threonine metabolism: 19, 15
- Reactions with no subsystem: 19, 20
- Transport, Mitochondrial: 19, 15
- Glycolysis / Gluconeogenesis: 18, 19
- Fatty acid elongation: 18, 5
- Transport, Vacuolar: 17, 7
- Fatty Acid Metabolism: 16, 8
- Fatty Acid Degradation: 15, 6
- Sterol Metabolism: 15, 12
- Phenylalanine, tyrosine and tryptophan biosynthesis: 12, 9
- Complex Alcohol Metabolism: 12, 7
- Alternate Carbon Metabolism: 12, 13
- Pyruvate metabolism: 11, 10
- Porphyrin and chlorophyll metabolism: 11, 12
- Alanine, aspartate and glutamate metabolism: 11, 10
- Nicotinate and nicotinamide metabolism: 10, 7
- Cell Envelope Biosynthesis: 10, 5
- Tryptophan metabolism: 10, 10
- One carbon pool by folate: 10, 11
- Valine, leucine and isoleucine biosynthesis: 10, 7
- Histidine metabolism: 9, 7
- Transport, Peroxisomal: 9, 2
- Cysteine and methionine metabolism: 8, 7
- Glutathione metabolism: 8, 8
- Terpenoid backbone biosynthesis: 8, 7
- Pentose phosphate pathway: 8, 9
- Riboflavin metabolism: 7, 6
- Folate biosynthesis: 7, 5
- Ubiquinone and other terpenoid-quinone biosynthesis: 7, 9
- Threonine and Lysine Metabolism: 6, 5
- Citric Acid Cycle: 6, 10
- Citrate cycle (TCA cycle): 6, 10
- Thiamine metabolism: 6, 3
- Fructose and mannose metabolism: 6, 6
- Valine, leucine and isoleucine degradation: 6, 1
- Phenylalanine metabolism: 5, 7
- Pantothenate and CoA biosynthesis: 5, 5
- fatty acid beta-oxidation II (peroxisome): 5, 1
- Oxidative Phosphorylation: 5, 28
- Starch and sucrose metabolism: 5, 6
- Glycerolipid metabolism: 5, 6
- Galactose metabolism: 5, 4
- Steroid biosynthesis: 5, 6
- Glycerophospholipid metabolism: 4, 4
- Vitamin B6 metabolism: 4, 3
- Glycoprotein Metabolism: 4, 6
- Nucleotide Salvage Pathway: 4, 3
- Purine and Pyrimidine Biosynthesis: 4, 2
- Methane metabolism: 4, 4
- Inositol phosphate metabolism: 4, 2
- Cofactor and Prosthetic Group Metabolism: 4, 3
- Methionine Metabolism: 3, 3
- Amino sugar and nucleotide sugar metabolism: 3, 2
- Other Amino Acid Metabolism: 3, 4
- Tyrosine, Tryptophan, and Phenylalanine Metabolism: 3, 3
- superpathway of ergosterol biosynthesis I: 3, 4
- Glyoxylate and dicarboxylate metabolism: 3, 3
- Phospholipid Metabolism: 3, 2
- Cofactor and Prosthetic Group Biosynthesis: 3, 3
- long-chain fatty acid activation: 2, 3
- Sulfur metabolism: 2, 4
- L-leucine degradation III: 2, 3
- aspartate superpathway: 2, 1
- Synthesis and degradation of ketone bodies: 2, 1
- Valine, leucine, and isoleucine metabolism: 2, 3
- trans-4-hydroxy-L-proline degradation I: 2, 1
- Transport, Golgi Apparatus: 2, 2
- Cyanoamino acid metabolism: 2, 3
- Pentose and glucuronate interconversions: 2, 2
- Lysine biosynthesis: 2, 2
- Carbon fixation in photosynthetic organisms: 2, 2
- aldoxime degradation: 2, 1
- Nucleotides: 2, 2
- Glutamate metabolism: 2, 2
- sedoheptulose bisphosphate bypass: 1, 1
- L-asparagine degradation I: 1, 1
- pyridoxal 5'-phosphate salvage I: 1, 1
- trehalose biosynthesis I: 1, 2
- Cysteine Metabolism: 1, 1
- L-isoleucine degradation II: 1, 1
- superpathway of branched chain amino acid biosynthesis: 1, 1
- pyruvate fermentation to acetate and lactate I: 1, 5
- GlycolysisGluconeogenesis: 1, 1
- pyrimidine deoxyribonucleotides biosynthesis from CTP: 1, 1
- indole-3-acetate biosynthesis V (bacteria and fungi): 1, 3
- Arabinose Metabolism: 1, 1
- superpathway of chorismate metabolism: 1, 1
- L-tryptophan degradation V (side chain pathway): 1, 1
- Carbon fixation pathways in prokaryotes: 1, 4
- Glycine and Serine Metabolism: 1, 1
- superpathway of allantoin degradation in yeast: 1, 1
- Urea cycle/amino group metabolism: 1, 1
- Fatty acid oxidation: 1, 2
- N-Glycan biosynthesis: 1, 1
- Taurine and hypotaurine metabolism: 1, 1
- L-glutamate biosynthesis III: 1, 1
- ammonia assimilation cycle III: 1, 1
- (aminomethyl)phosphonate degradation: 1, 1
- pyrimidine deoxyribonucleosides degradation: 1, 1
- beta-Alanine metabolism: 1, 1
- tRNA charging: 1, 1
- pyrimidine nucleobases salvage II: 1, 1
- aerobic respiration I (cytochrome c): 1, 1
- tetradecanoate biosynthesis (mitochondria): 1, 2
- Anaplerotic Reactions: 1, 1
- L-alanine degradation II (to D-lactate): 1, 1
- Amino Acid Metabolism: 1, 1
- superpathway of fatty acid biosynthesis II (plant): 1, 2
- purine nucleobases degradation I (anaerobic): 1, 1
- purine nucleotides degradation II (aerobic): 1, 1
- indole-3-acetate biosynthesis III (bacteria): 1, 2
- purine deoxyribonucleosides degradation I: 1, 1
- C5-Branched dibasic acid metabolism: 1, 2
- L-arginine degradation X (arginine monooxygenase pathway): 1, 3
- Butanoate metabolism: 1, 1
- adenosylcobalamin biosynthesis II (aerobic): 1, 1
- 1D-myo-inositol hexakisphosphate biosynthesis I (from Ins(1,4,5)P3): 1, 1
- Nitrogen metabolism: 1, 1
- phenylethanol biosynthesis: 1, 1
- UTP and CTP dephosphorylation II: 1, 1
- Pyridoxine Metabolism: 1, 1
- pyruvate fermentation to ethanol II: 1, 1
- pyrimidine deoxyribonucleotides de novo biosynthesis II: 1, 1
- adenine salvage: 1, 1
- Quinone Biosynthesis: 1, 6
- superpathway of purines degradation in plants: 1, 1
- pentose phosphate pathway (oxidative branch) I: 1, 1
- pyrimidine ribonucleosides salvage II: 1, 1
- Membrane Lipid Metabolism: 1, 1
- Cholesterol metabolism: 1, 2
- Proline Metabolism: 1, 1
- 2-deoxy-D-glucose 6-phosphate degradation: 1, 1
- Biotin metabolism: 1, 1
- Streptomycin biosynthesis: 1, 2
- Propanoate metabolism: 1, 1
- L-threonine degradation V: 1, 1
- Tyrosine metabolism: 1, 1
- Fatty acid synthesis: 1, 0
- Transport, Endoplasmic Reticular: 1, 0

Biomass reaction biomass SC5 notrace (R biomass SC5 notrace): 1.1348 1,3-beta-Glucan + 0.4588 L-Alanine + 0.046 AMP + 0.1607 L-Arginine + 0.1017 L-Asparagine + 0.2975 L-Aspartate + 59.276 ATP + 0.0447 CMP + 0.0066 L-Cysteine + 0.0036 dAMP + 0.0024 dCMP + 0.0024 dGMP + 0.0036 dTMP + 0.0007 Ergosterol + 0.1054 L-Glutamine + 0.3018 L-Glutamate + 0.2904 Glycine + 0.5185 Glycogen + 0.046 GMP + 59.276 H2O + 0.0663 L-Histidine + 0.1927 L-Isoleucine + 0.2964 L-Leucine + 0.2862 L-Lysine + 0.8079 Mannan + 0.0507 L-Methionine + 6e-06 Phosphatidate, yeast-specific + 6e-05 Lecithin + 4.5e-05 psetha_BS + 0.1339 L-Phenylalanine + 0.1647 L-Proline + 1.7e-05 ps_BS + 5.3e-05 phosphatidyl 1D myo inositol yeast specific + 0.00099 Riboflavin + 0.1854 L-Serine + 0.02 Sulfate + 0.1914 L-Threonine + 0.0234 TRHL + 6.6e-05 Triglyceride + 0.0284 L-Tryptophan + 0.102 L-Tyrosine + 0.0599 UMP + 0.2646 L-Valine + 0.0015 Zymosterol => 59.276 ADP + 58.7 H+ + 59.305 Phosphate